Organism: Bos taurus

Receptors in cell-cell communication lists:
RTN4R: listed by ConnectomeDB2025; inferred from the human pair; PMID 12160746, 15673660
RTN4RL2: listed by ConnectomeDB2025; inferred from the human pair; PMID 15673660

Ligand: MAG